Carbohydrate-active enzymes of one genome, by CAZy family (locus or protein name [GenBank protein]).
Glycoside Hydrolases (GH) in 15 proteins; GlycosylTransferases (GT) in 41 proteins; Polysaccharide Lyases (PL) in 4 proteins; Carbohydrate Esterases (CE) in 2 proteins; Carbohydrate-Binding Modules (CBM) in 7 proteins

GH3
  F8A90_04240 (NagZ) [QQK63417.1]
GH13
  F8A90_13050 [QQK64945.1]
GH23
  F8A90_15020 (MltF) [QQK65272.1]
  F8A90_04885 [QQK65819.1]
  F8A90_12945 [QQK64925.1]
GH23+CBM50+CBM50
  F8A90_08130 [QQK65896.1]
GH36
  F8A90_09120 [QQK64266.1]
GH42
  F8A90_09125 [QQK64267.1]
GH63
  F8A90_09810 [QQK64385.1]
GH73
  F8A90_09265 (FlgJ) [QQK65924.1]
GH103
  F8A90_04135 (MltB) [QQK65806.1]
GH104
  F8A90_05765 [QQK63685.1]
GHnc
  F8A90_04915 [QQK63537.1]
  F8A90_04460 (MltG) [QQK65811.1]
  F8A90_04140 [QQK63398.1]
GT2
  F8A90_05565 [QQK65832.1]
  F8A90_11565 [QQK64695.1]
  F8A90_06300 [QQK65848.1]
  F8A90_11610 [QQK64703.1]
  F8A90_03795 [QQK63337.1]
  F8A90_11640 [QQK64709.1]
  F8A90_00070 [QQK62730.1]
  F8A90_10870 [QQK64575.1]
  F8A90_13580 [QQK66019.1]
  F8A90_13270 [QQK64980.1]
GT4
  F8A90_05160 [QQK63579.1]
  F8A90_00065 [QQK62729.1]
  F8A90_11065 [QQK64610.1]
  F8A90_02575 [QQK63135.1]
  F8A90_11600 [QQK64701.1]
  F8A90_12035 [QQK65984.1]
  F8A90_12275 [QQK64816.1]
  F8A90_06140 [QQK63753.1]
  F8A90_11540 [QQK64690.1]
  F8A90_11645 [QQK64710.1]
  F8A90_12055 [QQK64778.1]
  F8A90_11605 [QQK64702.1]
  F8A90_11545 [QQK64691.1]
GT4+GT2
  F8A90_10945 [QQK64590.1]
GT9
  F8A90_00080 [QQK62732.1]
  F8A90_00055 (WaaF) [QQK62727.1]
GT19
  F8A90_15665 (LpxB) [QQK65384.1]
GT26
  F8A90_03790 [QQK63336.1]
GT28
  F8A90_03620 (MurG) [QQK65797.1]
GT30
  F8A90_00090 [QQK62734.1]
GT51
  F8A90_02095 (MtgA) [QQK65758.1]
  F8A90_15495 [QQK65353.1]
GT81
  F8A90_13055 [QQK64946.1]
GT107+GT107
  F8A90_10995 (fragment) [QQK65956.1]
GT119
  F8A90_04130 (RodA) [QQK63397.1]
  F8A90_03615 (FtsW) [QQK63306.1]
GT121
  F8A90_11035 [QQK64604.1]
GTnc
  F8A90_05575 [QQK63654.1]
  F8A90_11070 [QQK64611.1]
  F8A90_12070 [QQK64781.1]
PL7
  alginate lyase (Alg2112; F8A90_10450) [QQK64498.1]
PL17
  alginate lyase (Alg2107; F8A90_10425) [QQK64493.1]
  F8A90_10430 (Alg2108) [QQK64494.1]
PL29
  F8A90_06080 (Alg1771) [QQK63741.1]
CE4
  F8A90_08400 (PuuE) [QQK65902.1]
CE11
  F8A90_03650 [QQK63311.1]
CBM35+CBM35+CBM35+CBM35+CBM35+CBM6+CBM6+CBM6
  F8A90_14005 [QQK66029.1]
CBM50
  F8A90_13190 [QQK66007.1]
  F8A90_05320 [QQK63609.1]
  F8A90_14715 [QQK65222.1]
CBM50+CBM50
  F8A90_06145 [QQK63754.1]

Name of this entry: Cobetia sp. cqz5-12.